MapMan bin: Chromatin organisation > chromatin remodeling complexes > ATPase core components > Rad54-like group
Species: Galdieria sulphuraria
Database: MapMan bin assignment (Mercator4 X4, Ensembl Plants 39)
Identifier: 12.4.1.3
Parent bin: Chromatin organisation > chromatin remodeling complexes > ATPase core components
Child terms with annotated genes: Chromatin organisation > chromatin remodeling complexes > ATPase core components > Rad54-like group > Rad54 chromatin remodeling factor (1)

Chromatin organisation > chromatin remodeling complexes > ATPase core components > Rad54-like group > Rad54 chromatin remodeling factor (1):
Gasu_28100
